# beta-Lactam resistance - Nitrosomonas stercoris
KEGG pathway nst01501
Organism: Nitrosomonas stercoris (Prokaryotes > Bacteria > Betaproteobacteria > Nitrosomonas)
Derived from the reference map by orthology, which does not show that the pathway is active here.
Class: Human Diseases > Drug resistance: antimicrobial

[Interactions and regulation (reference wiring, genes placed by orthology)]
- beta-Lactam antibiotics inhibits Nstercoris_01390 [mrcA], Nstercoris_00537 [mrdA], Nstercoris_00730 [ftsI] and the complex of Nstercoris_00508 [acrB]/Nstercoris_00509 [acrB]/Nstercoris_00686 [acrB] + Nstercoris_00507 [acrA]/Nstercoris_00687 [acrA] + Nstercoris_01085 [tolC] group (Nstercoris_01085 [tolC], Nstercoris_00364 [oprM], Nstercoris_00506 [oprM], Nstercoris_00586 [oprM]).
- beta-Lactam antibiotics indirectly activates Nstercoris_00642 [ampG].
- Nstercoris_00642 [ampG] indirectly activates Nstercoris_02204 [nagZ].

[Genes]
- Nstercoris_00642: protein AmpG [K08218]
- Nstercoris_02204: beta-hexosaminidase [K01207; EC 3.2.1.52]
- Nstercoris_00507: multidrug resistance protein MexA [K03585]
- Nstercoris_00687: multidrug resistance protein MdtA [K03585]
- Nstercoris_00508: efflux pump membrane transporter BepE [K18138]
- Nstercoris_00509: efflux pump membrane transporter BepE [K18138]
- Nstercoris_00686: multidrug resistance protein MdtB [K18138]
- Nstercoris_00364: cation efflux system protein CusC [K18139]
- Nstercoris_00506: outer membrane protein OprM [K18139]
- Nstercoris_00586: outer membrane protein OprM [K18139]
- Nstercoris_01085: outer membrane protein TolC [K12340]
- Nstercoris_01390: penicillin-binding protein 1A [K05366; EC 2.4.99.28, 3.4.16.4]
- Nstercoris_00537: peptidoglycan D,D-transpeptidase MrdA [K05515; EC 3.4.16.4]
- Nstercoris_00730: peptidoglycan D,D-transpeptidase FtsI [K03587; EC 3.4.16.4]
